Regulon: LOC105047688 targets
Species: Elaeis guineensis
Database: PlantRegMap
Product: B3 domain-containing protein LFL1
Method: promoter scan with the factor's binding motif, no further support

Genes with the motif in their promoter (699):
LOC105031938, LOC105032111, LOC105032113, LOC105032246, LOC105032261, LOC105032284, LOC105032291, LOC105032317, LOC105032398, LOC105032401, LOC105032415, LOC105032458, LOC105032530, LOC105032538, LOC105032567, LOC105032572, LOC105032632, LOC105032659, LOC105032779, LOC105032825, LOC105032855, LOC105032916, LOC105032960, LOC105032989, LOC105032992,
LOC105033027, LOC105033224, LOC105033284, LOC105033343, LOC105033351, LOC105033459, LOC105033473, LOC105033504, LOC105033550, LOC105033574, LOC105033604, LOC105033614, LOC105033669, LOC105033741, LOC105033769, LOC105033837, LOC105033879, LOC105034018, LOC105034054, LOC105034062, LOC105034076, LOC105034134, LOC105034163, LOC105034190, LOC105034236,
LOC105034373, LOC105034414, LOC105034453, LOC105034468, LOC105034512, LOC105034571, LOC105034620, LOC105034634, LOC105034728, LOC105034746, LOC105034795, LOC105034909, LOC105034915, LOC105034936, LOC105035016, LOC105035100, LOC105035132, LOC105035140, LOC105035151, LOC105035182, LOC105035225, LOC105035273, LOC105035280, LOC105035285, LOC105035458,
LOC105035480, LOC105035514, LOC105035516, LOC105035528, LOC105035616, LOC105035654, LOC105035696, LOC105035854, LOC105035872, LOC105035878, LOC105035892, LOC105036055, LOC105036135, LOC105036138, LOC105036185, LOC105036193, LOC105036219, LOC105036323, LOC105036363, LOC105036452, LOC105036467, LOC105036479, LOC105036502, LOC105036503, LOC105036601,
LOC105036634, LOC105036701, LOC105036765, LOC105036830, LOC105036946, LOC105036956, LOC105036981, LOC105036998, LOC105037041, LOC105037054, LOC105037062, LOC105037179, LOC105037186, LOC105037362, LOC105037394, LOC105037397, LOC105037444, LOC105037514, LOC105037527, LOC105037559, LOC105037595, LOC105037637, LOC105037652, LOC105037671, LOC105037673,
LOC105037704, LOC105037724, LOC105037773, LOC105037800, LOC105037847, LOC105037883, LOC105037889, LOC105037924, LOC105037940, LOC105037989, LOC105038110, LOC105038127, LOC105038162, LOC105038237, LOC105038303, LOC105038333, LOC105038385, LOC105038484, LOC105038628, LOC105038657, LOC105038679, LOC105038681, LOC105038726, LOC105038738, LOC105038741,
LOC105038800, LOC105038807, LOC105038817, LOC105038944, LOC105038992, LOC105038993, LOC105039001, LOC105039090, LOC105039094, LOC105039105, LOC105039121, LOC105039192, LOC105039207, LOC105039232, LOC105039245, LOC105039251, LOC105039330, LOC105039343, LOC105039390, LOC105039415, LOC105039423, LOC105039444, LOC105039563, LOC105039571, LOC105039599,
LOC105039633, LOC105039652, LOC105039653, LOC105039676, LOC105039686, LOC105039746, LOC105039781, LOC105039887, LOC105039902, LOC105039995, LOC105040011, LOC105040060, LOC105040073, LOC105040128, LOC105040164, LOC105040190, LOC105040243, LOC105040254, LOC105040256, LOC105040351, LOC105040409, LOC105040428, LOC105040507, LOC105040574, LOC105040592,
LOC105040595, LOC105040598, LOC105040662, LOC105040920, LOC105040966, LOC105040999, LOC105041037, LOC105041128, LOC105041296, LOC105041313, LOC105041335, LOC105041405, LOC105041426, LOC105041445, LOC105041472, LOC105041481, LOC105041489, LOC105041510, LOC105041556, LOC105041620, LOC105041626, LOC105041727, LOC105041858, LOC105041918, LOC105041971,
LOC105042003, LOC105042030, LOC105042068, LOC105042134, LOC105042183, LOC105042292, LOC105042295, LOC105042306, LOC105042376, LOC105042377, LOC105042393, LOC105042463, LOC105042477, LOC105042479, LOC105042517, LOC105042553, LOC105042569, LOC105042606, LOC105042653, LOC105042776, LOC105042777, LOC105042796, LOC105042848, LOC105042852, LOC105042916,
LOC105042965, LOC105042966, LOC105042975, LOC105043122, LOC105043132, LOC105043133, LOC105043154, LOC105043163, LOC105043189, LOC105043209, LOC105043215, LOC105043237, LOC105043260, LOC105043275, LOC105043307, LOC105043348, LOC105043391, LOC105043438, LOC105043616, LOC105043654, LOC105043670, LOC105043775, LOC105043807, LOC105043850, LOC105044098,
LOC105044135, LOC105044146, LOC105044168, LOC105044331, LOC105044333, LOC105044413, LOC105044419, LOC105044445, LOC105044475, LOC105044510, LOC105044546, LOC105044547, LOC105044560, LOC105044566, LOC105044705, LOC105044759, LOC105044791, LOC105044940, LOC105044951, LOC105044962, LOC105045004, LOC105045016, LOC105045086, LOC105045090, LOC105045095,
LOC105045110, LOC105045116, LOC105045120, LOC105045134, LOC105045192, LOC105045193, LOC105045207, LOC105045230, LOC105045258, LOC105045331, LOC105045359, LOC105045372, LOC105045376, LOC105045380, LOC105045392, LOC105045407, LOC105045450, LOC105045470, LOC105045472, LOC105045498, LOC105045600, LOC105045607, LOC105045608, LOC105045646, LOC105045674,
LOC105045679, LOC105045681, LOC105045693, LOC105045698, LOC105045745, LOC105045789, LOC105045811, LOC105045879, LOC105045909, LOC105045942, LOC105045943, LOC105045966, LOC105046005, LOC105046015, LOC105046032, LOC105046037, LOC105046078, LOC105046095, LOC105046102, LOC105046181, LOC105046193, LOC105046219, LOC105046221, LOC105046282, LOC105046295,
LOC105046382, LOC105046463, LOC105046506, LOC105046544, LOC105046562, LOC105046567, LOC105046718, LOC105046799, LOC105046801, LOC105046811, LOC105046860, LOC105046889, LOC105046910, LOC105046957, LOC105046963, LOC105047055, LOC105047109, LOC105047147, LOC105047255, LOC105047376, LOC105047398, LOC105047521, LOC105047524, LOC105047536, LOC105047908,
LOC105047934, LOC105047987, LOC105048025, LOC105048066, LOC105048124, LOC105048175, LOC105048234, LOC105048324, LOC105048328, LOC105048532, LOC105048538, LOC105048604, LOC105048636, LOC105048663, LOC105048699, LOC105048836, LOC105049022, LOC105049111, LOC105049159, LOC105049216, LOC105049255, LOC105049314, LOC105049334, LOC105049348, LOC105049357,
LOC105049393, LOC105049399, LOC105049408, LOC105049458, LOC105049509, LOC105049513, LOC105049527, LOC105049572, LOC105049595, LOC105049646, LOC105049693, LOC105049710, LOC105049777, LOC105049782, LOC105049813, LOC105049834, LOC105049878, LOC105049891, LOC105049912, LOC105049947, LOC105049974, LOC105049995, LOC105050014, LOC105050158, LOC105050233,
LOC105050267, LOC105050279, LOC105050281, LOC105050290, LOC105050293, LOC105050304, LOC105050323, LOC105050330, LOC105050332, LOC105050386, LOC105050393, LOC105050397, LOC105050430, LOC105050633, LOC105050679, LOC105050721, LOC105050751, LOC105050790, LOC105050841, LOC105050850, LOC105050937, LOC105050970, LOC105051164, LOC105051188, LOC105051237,
LOC105051327, LOC105051483, LOC105051515, LOC105051611, LOC105051614, LOC105051637, LOC105051641, LOC105051652, LOC105051684, LOC105051731, LOC105051863, LOC105051876, LOC105051974, LOC105052037, LOC105052120, LOC105052408, LOC105052469, LOC105052502, LOC105052519, LOC105052570, LOC105052575, LOC105052597, LOC105052622, LOC105052639, LOC105052669,
LOC105052719, LOC105052728, LOC105052759, LOC105052770, LOC105052777, LOC105052850, LOC105052877, LOC105052896, LOC105052937, LOC105053007, LOC105053102, LOC105053126, LOC105053148, LOC105053182, LOC105053214, LOC105053232, LOC105053287, LOC105053314, LOC105053320, LOC105053324, LOC105053327, LOC105053382, LOC105053473, LOC105053484, LOC105053579,
LOC105053742, LOC105053775, LOC105053896, LOC105053923, LOC105053938, LOC105053960, LOC105054101, LOC105054122, LOC105054147, LOC105054211, LOC105054321, LOC105054339, LOC105054365, LOC105054383, LOC105054390, LOC105054409, LOC105054476, LOC105054539, LOC105054540, LOC105054716, LOC105054726, LOC105054778, LOC105054802, LOC105054882, LOC105054929,
LOC105054940, LOC105054946, LOC105054952, LOC105054959, LOC105055040, LOC105055155, LOC105055158, LOC105055161, LOC105055174, LOC105055258, LOC105055290, LOC105055345, LOC105055404, LOC105055456, LOC105055594, LOC105055627, LOC105055641, LOC105055744, LOC105055806, LOC105055816, LOC105055864, LOC105055924, LOC105055986, LOC105056005, LOC105056054,
LOC105056085, LOC105056094, LOC105056100, LOC105056141, LOC105056167, LOC105056192, LOC105056199, LOC105056368, LOC105056370, LOC105056371, LOC105056403, LOC105056416, LOC105056462, LOC105056492, LOC105056514, LOC105056525, LOC105056585, LOC105056605, LOC105056625, LOC105056644, LOC105056649, LOC105056676, LOC105056692, LOC105056698, LOC105056735,
LOC105056750, LOC105056755, LOC105056756, LOC105056834, LOC105056953, LOC105056961, LOC105057004, LOC105057027, LOC105057131, LOC105057284, LOC105057298, LOC105057364, LOC105057410, LOC105057435, LOC105057475, LOC105057536, LOC105057612, LOC105057677, LOC105057713, LOC105057774, LOC105057778, LOC105057839, LOC105058051, LOC105058081, LOC105058119,
LOC105058136, LOC105058139, LOC105058212, LOC105058248, LOC105058255, LOC105058274, LOC105058321, LOC105058412, LOC105058416, LOC105058417, LOC105058433, LOC105058457, LOC105058509, LOC105058516, LOC105058651, LOC105058783, LOC105058841, LOC105058878, LOC105058935, LOC105058964, LOC105059049, LOC105059122, LOC105059178, LOC105059191, LOC105059222,
LOC105059278, LOC105059280, LOC105059324, LOC105059359, LOC105059462, LOC105059501, LOC105059536, LOC105059602, LOC105059686, LOC105059795, LOC105059859, LOC105059905, LOC105059914, LOC105059961, LOC105059977, LOC105059978, LOC105059981, LOC105060003, LOC105060069, LOC105060070, LOC105060082, LOC105060121, LOC105060251, LOC105060344, LOC105060351,
LOC105060363, LOC105060389, LOC105060416, LOC105060501, LOC105060503, LOC105060521, LOC105060557, LOC105060563, LOC105060619, LOC105060620, LOC105060624, LOC105060688, LOC105060875, LOC105060939, LOC105060988, LOC105061057, LOC105061099, LOC105061114, LOC105061123, LOC105061126, LOC105061140, LOC105061145, LOC105061200, LOC105061202, LOC105061224,
LOC105061246, LOC105061282, LOC105061287, LOC105061299, LOC105061305, LOC105061340, LOC105061408, LOC105061581, LOC105061584, TRNAD-GUC, TRNAE-CUC, TRNAE-UUC, TRNAF-GAA, TRNAI-AAU, TRNAL-CAA, TRNAL-UAA, TRNAN-GUU, TRNAQ-UUG, TRNAR-UCG, TRNAT-AGU, TRNAV-AAC, TRNAV-CAC, trnfM-CAU, ycf4
